EIF5A hypusination in Fasciola gigantica

Class: Protein modification. Proteins placed by automatic annotation (unreviewed entries).

Member: deoxyhypusine monooxygenase (EC 1.14.99.29). Genes: FGIG_08886 (A0A504YYZ7)
  [eIF5A protein]-deoxyhypusine + AH2 + O2 = [eIF5A protein]-hypusine + A + H2O [RHEA:14101]
